Organism: Secale cereale
Source: MapMan bin assignment (PLAZA 5.0)

Genes assigned to this bin (3):
- GWHGASIY013159
- GWHGASIY013098
- GWHGASIY005170

MapMan bin: Cell wall organisation > pectin > homogalacturonan > biosynthesis > methyltransferase (CGR)
Identifier: 21.3.1.1.3
Parent bin: Cell wall organisation > pectin > homogalacturonan > biosynthesis
